Glycerophospholipid metabolism in Gemmobacter megaterium

Class: Membrane lipid metabolism. Proteins placed by automatic annotation (unreviewed entries).

Member: glycerol-3-phosphate dehydrogenase [NAD(P)(+)] (EC 1.1.1.94); glycerol-3-phosphate dehydrogenase (NAD(+)) (EC 1.1.1.8). Genes: gpsA (SAMN05421774_11061, A0A1N7QFY0)
  sn-glycerol 3-phosphate + NAD(+) = dihydroxyacetone phosphate + NADH + H(+) [RHEA:11092]
  sn-glycerol 3-phosphate + NADP(+) = dihydroxyacetone phosphate + NADPH + H(+) [RHEA:11096]
